Organism: Terriglobus roseus DSM 18391. Proteins placed by automatic annotation (unreviewed entries).

Sub-pathway: L-isoleucine from 2-oxobutanoate
Step 1 of 4: acetolactate synthase (EC 2.2.1.6). Genes: Terro_3481 (I3ZKC7), Terro_3483 (I3ZKC9)
  2 pyruvate + H(+) = (2S)-2-acetolactate + CO2 [RHEA:25249]
Step 2 of 4: ketol-acid reductoisomerase (NADP(+)) (EC 1.1.1.86); ketol-acid reductoisomerase [NAD(P)(+)] (EC 1.1.1.383). Genes: ilvC (Terro_3484, I3ZKD0)
  (2R)-2,3-dihydroxy-3-methylbutanoate + NADP(+) = (2S)-2-acetolactate + NADPH + H(+) [RHEA:22068]
  (2R,3R)-2,3-dihydroxy-3-methylpentanoate + NADP(+) = (S)-2-ethyl-2-hydroxy-3-oxobutanoate + NADPH + H(+) [RHEA:13493]
Step 3 of 4: dihydroxy-acid dehydratase (EC 4.2.1.9). Genes: ilvD (Terro_3479, I3ZKC5)
  (2R,3R)-2,3-dihydroxy-3-methylpentanoate = (S)-3-methyl-2-oxopentanoate + H2O [RHEA:27694]
  (2R)-2,3-dihydroxy-3-methylbutanoate = 3-methyl-2-oxobutanoate + H2O [RHEA:24809]
Step 4 of 4: branched-chain-amino-acid transaminase (EC 2.6.1.42). Genes: ilvE (Terro_0821, I3ZD35)
  L-isoleucine + 2-oxoglutarate = (S)-3-methyl-2-oxopentanoate + L-glutamate [RHEA:24801]
  L-valine + 2-oxoglutarate = 3-methyl-2-oxobutanoate + L-glutamate [RHEA:24813]
  L-leucine + 2-oxoglutarate = 4-methyl-2-oxopentanoate + L-glutamate [RHEA:18321]

Pathway: L-isoleucine biosynthesis (amino-acid biosynthesis) in Terriglobus roseus DSM 18391.
